putrescine biosynthesis I

Organism: Zea mays CML322
Source: MaizeGDB_E2P2_CML322 E2P2 pathway table (computationally predicted pathway/genome database)

Identifier: PWY-40
Pathway class: Putrescine Biosynthesis
Linked pathways: putrescine -> spermidine biosynthesis I
Evidence in the reference record: experimental

Summary (from the reference record of this pathway):
Putrescine can be produced by sequential activities of two enzymes, arginine decarboxylase and agmatinase. Until recently there was no evidence for the presence of this route in plants. There was no characterized agmatinase from plant genomes. Plant arginase, however, are phylogenetically more related to bacterial agmatinase. The Arabidopsis genome has two copies of arginase, ARGAH1 and ARGAH2. Co-transformation of ARGAH1 or ARGAH2 with the Arabidopsis arginine decarboxylase ACD2 was able to complement a yeast putrescine mutant. Further more, agmatinase activity at low substrate concentration was detected in ARGAH2 in an in vitro enzyme assay. Both ARGAH2 and ACD2 were shown to locate in the chloroplast. The two genes were co-expressed under stress conditions such as drought, oxidative stress, wounding, and methyl jasmonate treatments. All together the evidence suggests the presence of this putrescine biosynthesis route in Arabidopsis chloroplasts[PMID 28716421].

Reaction steps:
1. L-arginine + H+ => agmatine + CO2 (EC 4.1.1.19; ARGDECARBOX-RXN; location: periplasm (sensu Gram-negative Bacteria), cytosol)
   enzyme: arginine decarboxylase, encoded by Zm00025ab066050, Zm00025ab192520, Zm00025ab371450, Zm00025ab392580, Zm00025ab410230, Zm00025ab410240, Zm00025ab436150
2. agmatine + H2O => putrescine + urea (EC 3.5.3.11; AGMATIN-RXN)
   no enzyme is linked to this step in the database

Genes (7): Zm00025ab066050, Zm00025ab192520, Zm00025ab371450, Zm00025ab392580, Zm00025ab410230, Zm00025ab410240, Zm00025ab436150
